Organism: Symbiobacterium thermophilum IAM 14863. Proteins placed by automatic annotation (unreviewed entries).

Sub-pathway: D-fructose 6-phosphate from N-acetylneuraminate
Step 5 of 5: glucosamine-6-phosphate deaminase (EC 3.5.99.6). Genes: nagB (STH606, Q67RV2)
  alpha-D-glucosamine 6-phosphate + H2O = beta-D-fructose 6-phosphate + NH4(+) [RHEA:12172]

Pathway: N-acetylneuraminate degradation (amino-sugar metabolism) in Symbiobacterium thermophilum IAM 14863.
